Organism: Archaeoglobus veneficus SNP6. Proteins placed by automatic annotation (unreviewed entries).

Sub-pathway: D-ribose 5-phosphate from D-ribulose 5-phosphate (non-oxidative stage)
Step 1 of 1: ribose-5-phosphate isomerase (EC 5.3.1.6). Genes: rpiA (Arcve_1321, F2KNC4)
  aldehydo-D-ribose 5-phosphate = D-ribulose 5-phosphate [RHEA:14657]

Pathway: pentose phosphate pathway (carbohydrate degradation) in Archaeoglobus veneficus SNP6.
